One subsystem of EMBL GEMs Bartonella rattaustraliani AUST NH4, a genome-scale metabolic model of Bartonella rattaustraliani AUST NH4: 12 reactions and 11 genes.
The model file names no subsystems; reactions are grouped by the subsystem or pathway that their identifiers have in BiGG, VMH, KEGG or MetaCyc, so a group may be only a fragment of its pathway.

- L-Aspartate + ATP <-> 4-Phospho-L-aspartate + ADP in the cytosol. Aspartate kinase (EC 2.7.2.4), encoded by WP_019223417.1.
- L-Aspartate 4-semialdehyde + NADP+ + Phosphate <-> 4-Phospho-L-aspartate + H+ + NADPH in the cytosol. Aspartate-semialdehyde dehydrogenase (EC 1.2.1.11), encoded by WP_019223912.1.
- L-Allo-threonine + NADP+ <-> L-2-Amino-3-oxobutanoate + H+ + NADPH in the cytosol. L-allo-threonine dehydrogenase (EC 1.1.1.381), no gene assigned.
- L-Homoserine + NADP+ <-> L-Aspartate 4-semialdehyde + H+ + NADPH in the cytosol. Homoserine dehydrogenase (NADPH) (EC 1.1.1.3), encoded by WP_019223479.1.
- L-Aspartate 4-semialdehyde + Pyruvate -> 2,3-Dihydrodipicolinate + H+ + 2 H2O in the cytosol. Dihydrodipicolinate synthase, encoded by WP_019224099.1.
- 2,3-Dihydrodipicolinate + H+ + NADPH -> NADP+ + 2,3,4,5-Tetrahydrodipicolinate in the cytosol. Dihydrodipicolinate reductase (NADPH) (EC 1.3.1.26), encoded by WP_019222294.1.
- H2O + Succinyl-CoA + 2,3,4,5-Tetrahydrodipicolinate -> CoA + N-Succinyl-2-L-amino-6-oxoheptanedioate in the cytosol. Tetrahydrodipicolinate succinylase (EC 2.3.1.117), encoded by WP_019223139.1.
- ATP + L-Homoserine -> ADP + H+ + O-Phospho-L-homoserine in the cytosol. Homoserine kinase (EC 2.7.1.39), encoded by WP_019223462.1.
- H2O + O-Phospho-L-homoserine -> Phosphate + L-Threonine in the cytosol. Threonine synthase (EC 4.2.3.1), encoded by WP_019223468.1.
- H2O + N-Succinyl-LL-2,6-diaminoheptanedioate -> LL-2,6-Diaminoheptanedioate + Succinate in the cytosol. Succinyl-diaminopimelate desuccinylase (EC 3.5.1.18), encoded by WP_019223112.1.
- LL-2,6-Diaminoheptanedioate <-> Meso-2,6-Diaminoheptanedioate in the cytosol. Diaminopimelate epimerase (EC 5.1.1.7), encoded by WP_019223041.1.
- Meso-2,6-Diaminoheptanedioate + H+ -> CO2 + L-Lysine in the cytosol. Diaminopimelate decarboxylase (EC 4.1.1.20), encoded by WP_019222982.1.

Subsystem: Threonine and Lysine Metabolism